Fructose and mannose metabolism - Phocoenobacter atlanticus
KEGG pathway patl00051
Organism: Phocoenobacter atlanticus (Prokaryotes > Bacteria > other Gammaproteobacteria > Phocoenobacter)
Projected from a reference pathway through KEGG orthologs, so not all of it need apply to this organism.
Class: Metabolism > Carbohydrate metabolism

GDP-Man biosynthesis, Fru-6P => GDP-Man (module M01000, partly present)
(1) D-Fructose 6-phosphate <=> D-Mannose 6-phosphate. D-Mannose 6-phosphate <=> D-Fructose 6-phosphate (R00772, EC 5.3.1.8). Catalysed by mannose-6-phosphate isomerase: manA (KGI96_08230).
(2) D-Mannose 6-phosphate <=> D-Mannose 1-phosphate (R01818, EC 5.4.2.8). Catalysed by phosphomannomutase: KGI96_04045.
(3) D-Mannose 1-phosphate => GDP-mannose. Reaction R00885. No gene is listed for this step.

Further reactions
- D-Fructose => D-Fructose 6-phosphate. ATP + D-Fructose <=> ADP + D-Fructose 6-phosphate (R00760, EC 2.7.1.4). Catalysed by fructokinase: mak (KGI96_08220).
- D-Fructose 6-phosphate => D-Fructose 1,6-bisphosphate. ATP + D-Fructose 6-phosphate <=> ADP + D-Fructose 1,6-bisphosphate (R00756, EC 2.7.1.11). Catalysed by 6-phosphofructokinase 1: pfkA (KGI96_01260).
- D-Fructose 1,6-bisphosphate => D-Fructose 6-phosphate. D-Fructose 1,6-bisphosphate + H2O <=> D-Fructose 6-phosphate + Orthophosphate (R00762, EC 3.1.3.11). Catalysed by fructose-1,6-bisphosphatase I: fbp (KGI96_03340).
- D-Fructose 1,6-bisphosphate <=> D-Glyceraldehyde 3-phosphate. D-Fructose 1,6-bisphosphate <=> Glycerone phosphate + D-Glyceraldehyde 3-phosphate (R01068, EC 4.1.2.13). Catalysed by fructose-bisphosphate aldolase, class II: fbaA (KGI96_07110).
- D-Glyceraldehyde 3-phosphate <=> Glycerone phosphate (R01015, EC 5.3.1.1). Catalysed by triosephosphate isomerase (TIM): tpiA (KGI96_08975).
- D-Fructose 1-phosphate <=> Glycerone phosphate + D-Glyceraldehyde (R02568, EC 4.1.2.13). Catalysed by fructose-bisphosphate aldolase, class II: fbaA.
- alpha-D-Glucose <=> D-Fructose (R00878, EC 5.3.1.5). Catalysed by xylose isomerase: xylA (KGI96_10725).
- L-Fucose <=> L-Fuculose (R03163, EC 5.3.1.25, 5.3.1.3). Catalysed by L-fucose/D-arabinose isomerase: fucI (KGI96_09175).
- L-Fuculose => L-Fuculose 1-phosphate. ATP + L-Fuculose <=> ADP + L-Fuculose 1-phosphate (R03241, EC 2.7.1.51). Catalysed by L-fuculokinase: fucK (KGI96_09180).
- L-Fuculose 1-phosphate => (S)-Lactaldehyde + Glycerone phosphate. L-Fuculose 1-phosphate <=> Glycerone phosphate + (S)-Lactaldehyde (R02262, EC 4.1.2.17). Catalysed by L-fuculose-phosphate aldolase: fucA (KGI96_09190).

Compounds on the reference map, across all species
D-Fructose 6-phosphate; D-Fructose; GDP-mannose; Glycerone phosphate; D-Glyceraldehyde 3-phosphate; D-Mannose; (S)-Lactate; L-Sorbose; alpha-D-Glucose; D-Mannose 6-phosphate; GDP-L-fucose; D-Fructose 1,6-bisphosphate; Mannitol; (S)-Lactaldehyde; Mannan; L-Rhamnose; D-Glyceraldehyde; D-Mannose 1-phosphate; D-Mannitol 1-phosphate; beta-D-Fructose 2,6-bisphosphate; D-Sorbitol; L-Rhamnulose; GDP-D-mannuronate; L-Fucose; D-Fructose 1-phosphate; Sorbitol 6-phosphate; L-Fuculose 1-phosphate; L-Rhamnulose 1-phosphate; GDP-4-dehydro-6-deoxy-D-mannose; Fructan; D-Allose; L-Fuconate; L-Fuculose; (Alginate)n; L-Rhamnonate; L-Rhamnofuranose; 1,4-beta-D-Mannan; Sorbose 1-phosphate; D-Allose 6-phosphate; GDP-6-deoxy-D-talose; L-Fucose 1-phosphate; L-Rhamnono-1,4-lactone; GDP-6-deoxy-D-mannose; beta-D-Fructose 2-phosphate; 2-Dehydro-3-deoxy-L-fuconate; 2-Dehydro-3-deoxy-L-rhamnonate; (beta-D-Mannuronate)n; Oligouronide with 4-deoxy-alpha-L-erythro-hex-4-enopyranuronosyl group; ADP-mannose; 2-(alpha-D-Mannosyl)-3-phosphoglycerate; 2-O-(alpha-D-Mannosyl)-D-glycerate; L-Fucono-1,5-lactone; D-Allulose 6-phosphate; 2,4-Diketo-3-deoxy-L-fuconate; beta-L-Fucopyranose

Related pathways
- Glycolysis / Gluconeogenesis; Galactose metabolism; Ascorbate and aldarate metabolism; Amino sugar and nucleotide sugar metabolism; Pyruvate metabolism
